# Lysine degradation - Pseudocoprococcus catus
KEGG pathway cct00310
Organism: Pseudocoprococcus catus (Prokaryotes > Bacteria > Clostridia > Pseudocoprococcus)
Genes are placed on KEGG's reference pathway by orthology. The organism may not use every step.
Class: Metabolism > Amino acid metabolism

[Reactions]
Acetoacetyl-CoA => Acetyl-CoA. 2 Acetyl-CoA <=> CoA + Acetoacetyl-CoA (R00238, EC 2.3.1.9). Catalysed by acetyl-CoA C-acetyltransferase: CC1_15940, CC1_18420.
(S)-5-Amino-3-oxohexanoic acid => Acetoacetate + L-3-Aminobutyryl-CoA. (S)-5-Amino-3-oxohexanoic acid + Acetyl-CoA <=> L-3-Aminobutyryl-CoA + Acetoacetate (R10564, EC 2.3.1.247). Catalysed by 3-keto-5-aminohexanoate cleavage enzyme: CC1_10470, CC1_15150, CC1_27090, CC1_30820.
Acetoacetate + Butanoyl-CoA => Acetoacetyl-CoA. Butanoyl-CoA + Acetoacetate <=> Butanoic acid + Acetoacetyl-CoA (R01365, EC 2.8.3.9). Catalysed by acetate CoA/acetoacetate CoA-transferase alpha subunit: CC1_15130, CC1_33430; acetate CoA/acetoacetate CoA-transferase beta subunit: CC1_07760, CC1_15120, CC1_33440.
4-Trimethylammoniobutanal => 4-Trimethylammoniobutanoate. 4-Trimethylammoniobutanal + NAD+ + H2O <=> 4-Trimethylammoniobutanoate + NADH + H+ (R03283, EC 1.2.1.3). Catalysed by aldehyde dehydrogenase (NAD+): CC1_31970, CC1_34210.
